Organism: Mus musculus (translated from human by orthology)
Evidence: text mining, prediction, high-throughput screens or automatic expansion of pathway diagrams; not curated as such by hand

Text-mined or predicted regulation:
Transcription factors without a cited paper, each regulates transcription of [this gene product]: Cebpa, Ctcf, E2f4, Egr1, Ets1, Hnf4a, Tfap2c [PAZAR, DoRothEA confidence D]; Irf2, Setdb1, Zfp110, Zfp369 [ReMap, DoRothEA confidence D]

Target: Zfp7
Identifier: Q3TFZ4